Organism: Neohortaea acidophila. Proteins placed by automatic annotation (unreviewed entries).

Other members. Genes: BDY17DRAFT_243837 (A0A6A6Q5R8)

Pathway: iron-sulfur cluster biosynthesis (cofactor biosynthesis) in Neohortaea acidophila.
